L-threonine biosynthesis in Thermoanaerobacter wiegelii Rt8.B1

Class: Amino-acid biosynthesis. Proteins placed by automatic annotation (unreviewed entries).

Sub-pathway: L-threonine from L-aspartate
Step 1 of 5: aspartate kinase (EC 2.7.2.4). Genes: Thewi_1338 (G2MWL2)
  L-aspartate + ATP = 4-phospho-L-aspartate + ADP [RHEA:23776]
Step 2 of 5: aspartate-semialdehyde dehydrogenase (EC 1.2.1.11). Genes: asd (Thewi_0917, G2MX60)
  L-aspartate 4-semialdehyde + phosphate + NADP(+) = 4-phospho-L-aspartate + NADPH + H(+) [RHEA:24284]
Step 3 of 5: homoserine dehydrogenase (EC 1.1.1.3). Genes: Thewi_2051 (G2MTG0), Thewi_2607 (G2MUA5)
  L-homoserine + NADP(+) = L-aspartate 4-semialdehyde + NADPH + H(+) [RHEA:15761]
Step 4 of 5: homoserine kinase (EC 2.7.1.39). Genes: thrB (Thewi_2605, G2MUA3)
  L-homoserine + ATP = O-phospho-L-homoserine + ADP + H(+) [RHEA:13985]
Step 5 of 5: threonine synthase (EC 4.2.3.1). Genes: Thewi_2606 (G2MUA4)
  O-phospho-L-homoserine + H2O = L-threonine + phosphate [RHEA:10840]
